Organism: Neonectria ditissima. Proteins placed by automatic annotation (unreviewed entries).

Member: ribonucleoside-diphosphate reductase (EC 1.17.4.1). Genes: AK830_g1542 (A0A0P7BMN9)
  a 2'-deoxyribonucleoside 5'-diphosphate + [thioredoxin]-disulfide + H2O = a ribonucleoside 5'-diphosphate + [thioredoxin]-dithiol [RHEA:23252]

Pathway: DNA replication (genetic information processing) in Neonectria ditissima.
